Pathway: Phenylalanine metabolism - Cavia porcellus (domestic guinea pig)
KEGG pathway cpoc00360
Organism: Cavia porcellus (domestic guinea pig) (Eukaryotes > Animals > Mammals > Rodents)
Projected from a reference pathway through KEGG orthologs, so not all of it need apply to this organism.
Class: Metabolism > Amino acid metabolism

[Reactions]
* Phenylacetyl-CoA => Phenylacetylglycine. Phenylacetyl-CoA + Glycine <=> Phenylacetylglycine + CoA (R05841, EC 2.3.1.192). Catalysed by glycine N-phenylacetyltransferase: 100723240, 100723515, 100723793, 100725009.
* Phenylpyruvate <=> L-Phenylalanine. L-Phenylalanine + 2-Oxoglutarate <=> Phenylpyruvate + L-Glutamate (R00694, EC 2.6.1.1, 2.6.1.5). Catalysed by tyrosine aminotransferase: Tat (100727961); aspartate aminotransferase, cytoplasmic: Got1 (100724256), Got1l1 (100729418); aspartate aminotransferase, mitochondrial: Got2 (100718036).
* Phenylpyruvate => 2-Hydroxyphenylacetate. Phenylpyruvate + Oxygen <=> 2-Hydroxyphenylacetate + CO2 (R01372, EC 1.13.11.27). Catalysed by 4-hydroxyphenylpyruvate dioxygenase: Hpd (100714633).
* Phenylacetaldehyde <=> Phenylacetic acid. Phenylacetaldehyde + NAD+ + H2O <=> Phenylacetic acid + NADH + H+ (R02536, EC 1.2.1.5). Catalysed by aldehyde dehydrogenase (NAD(P)+): Aldh3b1 (100726747), Aldh3a1 (100729236), 100735916.
* Phenylacetaldehyde <=> Phenylacetic acid. Phenylacetaldehyde + NADP+ + H2O <=> Phenylacetic acid + NADPH + H+ (R02537, EC 1.2.1.5). Catalysed by aldehyde dehydrogenase (NAD(P)+): Aldh3b1, Aldh3a1, 100735916.
* Phenylpyruvate <=> 2-Hydroxy-3-phenylpropenoate (R01378, EC 5.3.2.1). Catalysed by phenylpyruvate tautomerase: Mif (100719548).
* L-Phenylalanine => Phenylpyruvate. L-Phenylalanine + H2O + Oxygen <=> Phenylpyruvate + Ammonia + Hydrogen peroxide (R00689, EC 1.4.3.2). Catalysed by L-amino-acid oxidase: Il4i1 (100722053), 100735244.
* L-Phenylalanine => Phenethylamine. L-Phenylalanine <=> Phenethylamine + CO2 (R00699, EC 4.1.1.28). Catalysed by aromatic-L-amino-acid/L-tryptophan decarboxylase: Ddc (100135516).
* Phenethylamine <=> Phenylacetaldehyde. Phenethylamine + Oxygen + H2O <=> Phenylacetaldehyde + Ammonia + Hydrogen peroxide (R02613, EC 1.4.3.21, 1.4.3.4). Catalysed by monoamine oxidase: Maob (100135573), Maoa (100714848), 100733580; primary-amine oxidase: 100720137, 100721976.
* L-Phenylalanine => L-Tyrosine. Tetrahydrobiopterin + L-Phenylalanine + Oxygen <=> Dihydrobiopterin + L-Tyrosine + H2O (R01795, EC 1.14.16.1). Catalysed by phenylalanine-4-hydroxylase: Pah (100719535).
